A KEGG organism pathway
Organism: Paenibacillus tianjinensis (Prokaryotes > Bacteria > Bacilli > Paenibacillus)
Derived from the reference map by orthology, which does not show that the pathway is active here.

## Interactions and regulation (reference wiring, genes placed by orthology)
- Key: -> activation, -| inhibition, => induced expression, =| repressed expression, --- binding, -+- dissociation, ..> indirect effect, -/- lost interaction, ... state change.
- JRJ22_07790 [MMAB] -> Cob(II)alamin (binding/association)

## Genes
- JRJ22_07790: cob(I)yrinic acid a,c-diamide adenosyltransferase [K00798; EC 2.5.1.17]
- metH (JRJ22_15030): methionine synthase [K00548; EC 2.1.1.13]

Name of this pathway: Cobalamin transport and metabolism - Paenibacillus tianjinensis
KEGG pathway ptj04980
Class: Organismal Systems > Digestive system
